Organism: Glycine max
Source: SoyCyc table of 20230103 (computationally predicted pathway/genome database)

Reactions in order:
1. L-dopachrome => 5,6-dihydroxyindole-2-carboxylate (EC 5.3.3.12)
   enzyme: L-dopachrome tautomerase, encoded by Glyma.U031705, Glyma.U031805, Glyma.01G126200, Glyma.01G126000, Glyma.07G156500, Glyma.13G100900, Glyma.18G207200, Glyma.18G207300, Glyma.18G207400
2. 5,6-dihydroxyindole-2-carboxylate + dioxygen + a reduced two electron carrier => indole-5,6-quinone-2-carboxylate + 2 H2O + an oxidized electron carrier
   no enzyme is linked to this step in the database
3. H+ + L-dopachrome => 5,6-dihydroxyindole + CO2 (spontaneous)
4. 5,6-dihydroxyindole + dioxygen + a reduced two electron carrier => indole-5,6-quinone + 2 H2O + an oxidized electron carrier
   no enzyme is linked to this step in the database
5. indole-5,6-quinone + indole-5,6-quinone-2-carboxylate + 5,6-dihydroxyindole-2-carboxylate + 5,6-dihydroxyindole => melanochrome
   no enzyme is linked to this step in the database
   follows step 2
6. n melanochrome => eumelanin
   no enzyme is linked to this step in the database

Genes (9): Glyma.U031705, Glyma.U031805, Glyma.01G126200, Glyma.01G126000, Glyma.07G156500, Glyma.13G100900, Glyma.18G207200, Glyma.18G207300, Glyma.18G207400

The pathway described above is: eumelanin biosynthesis

Identifier: PWY-6498
Synonyms: melanochrome biosynthesis; melanogenesis
Pathway class: Other Biosynthesis
Evidence in the reference record: computational

Summary (from the reference record of this pathway):
Summary from MetaCyc:

Eumelanin is a common type of melanin pigment, which is found in hair and skin. There are two types of eumelanin, black and brown, which differ by their pattern of polymer bonds. A small amount of black eumelanin in the absence of other pigments causes grey hair, while a small amount of brown eumelanin in the absence of other pigments causes yellow (blond) color hair.

Spectroscopic studies of the biosynthesis of eumelanin showed that it takes place in three chromophoric phases. The first phase corresponds to the formation of the red pigment L-dopachrome (λmax 475 nm) (see L-dopa and L-dopachrome biosynthesis). The second phase corresponds to a purple intermediate, which was designated melanochrome, with a broad absorption maximum at 540 nm, and the third phase is characterized by a general absorption due to eumelanin.

The oxidation of L-dopachrome to melanochrome occurs spontaneously in vitro but has been shown to be under enzymatic control in vivo. L-dopachrome is converted into two compounds - a spontaneous decarboxylation to 5,6-dihydroxyindole, and an enzymatic tautomerization to 5,6-dihydroxyindole-2-carboxylate [PMID 4031539]. Both of these products are then oxidized to quinones, which are polymerized to form melanochrome and eventually eumelanin.

In vertebrates, the pathway involves the activities of three related proteins, all members of the tyrosinase gene family: tyrosinase (HS01248), tyrosinase-related protein 1 (G-11989) and tyrosinase-related protein 2 (G-11991).

The enzymatic activities of tyrosinase and tyrosinase-related protein 2 (L-dopachrome tautomerase) are well established. Tyrosinase is the initial, rate-limiting enzyme of melanogenesis, catalyzing the first two steps from L-tyrosine via L-dopa to dopaquinone, which goes through a series of spontaneous reactions yielding L-dopachrome (see L-dopa and L-dopachrome biosynthesis). Subsequently, the G-11991-encoded L-dopachrome tautomerase converts L-dopachrome into 5,6-dihydroxyindole-2-carboxylate (DHICA).

The role of the third family member, G-11989, is less clear. Despite its structural similarity to Tyr and Dct, the enzymatic function of Tyrp1 is controversial and might be species-specific [PMID 11775055]. A MONOMER-15620 (DHICA oxidase) activity has been demonstrated for the murine G-11989 protein [PMID 8027058, 7813420, 7855068], but in humans HS01248 and not TYRP1 performs this function [PMID 9758418, 11171088]. As Tyr and Tyrp1 are part of the ‘melanogenic complex’ and are known to form heterodimers, it is possible that the main function of human Tyrp1 is to stabilize tyrosinase [PMID 7787879, 9822646, 18042623].

The two products of L-dopachrome oxidation, indole-5,6-quinone and indole-5,6-quinone-2-carboxylate, polymerize to form a mixture of different dimers and trimers, known under the name melanochrome. The polymerization can be induced by the presence of certain metal ions such as Ni2+ or Zn2+, but could also be catalyzed enzymatically by tyrosinase or by peroxidases. Different routes were shown to result in the formation of different compounds. For example, studies using 5,6-dihydroxyindole as substrate found that the predominant product was the 2-2'-linked dimer 2-(5,6-dihydroxy-1H-indol-2-yl)-1H-indole-5,6-diol when metal ions were added, but the 2-4'-linked dimer 2-(5,6-dihydroxy-1H-indol-4-yl)-1H-indole-5,6-diol when tyrosinase was added. When peroxidase was added to the reaction, the 2-4'-linked dimer was still formed, but a third product, the 2-7'-linked dimer 2-(5,6-dihydroxy-1H-indol-7-yl)-1H-indole-5,6-diol was also present. Similarly, when indole-5,6-quinone-2-carboxylate was used as substrate, the predominant product was the 4-4'-linked dimer 4-(2-carboxylato-5,6-dihydroxy-1H-indol-4-yl)-5,6-dihydroxy-1H-indole-2-carboxylate when metal ions were added, but the 4-7'-linked dimer 7-(2-carboxylato-5,6-dihydroxy-1H-indol-4-yl)-5,6-dihydroxy-1H-indole-2-carboxylate when tyrosinase was added.

Defects in TYR result in various forms of albinism. Mutations in TYRP1 in mice result in brown fur, but mutations in the human gene result in a form of oculocutaneous albinism (OCA3).
